Fatty acid beta-oxidation in Sphingobacterium puteale

Class: Lipid metabolism. Proteins placed by automatic annotation (unreviewed entries).

Member: 3-hydroxyacyl-CoA dehydrogenase (EC 1.1.1.35). Genes: D7322_04945 (A0A420W2G4), D7322_01750 (A0A420W4F9)
  a (3S)-3-hydroxyacyl-CoA + NAD(+) = a 3-oxoacyl-CoA + NADH + H(+) [RHEA:22432]
